One subsystem of EMBL GEMs Moorella mulderi DSM 14980, a genome-scale metabolic model of Moorella mulderi DSM 14980: 23 reactions and 23 genes.
The model file names no subsystems; reactions are grouped by the subsystem or pathway that their identifiers have in BiGG, VMH, KEGG or MetaCyc, so a group may be only a fragment of its pathway.

1. 3-deoxy-D-arabino-heptulosonate 7-phosphate synthetase, EC 2.5.1.54
   D-Erythrose 4-phosphate + H2O + Phosphoenolpyruvate => 2-Dehydro-3-deoxy-D-arabino-heptonate 7-phosphate + Phosphate  (cytosol)
   Genes: WP_062280742.1 or WP_062281833.1

2. 3-dehydroquinate synthase, EC 4.2.3.4
   2-Dehydro-3-deoxy-D-arabino-heptonate 7-phosphate => 3-Dehydroquinate + Phosphate  (cytosol)
   Genes: WP_062285202.1

3. 3-dehydroquinate dehydratase, irreversible, EC 4.2.1.10
   3-Dehydroquinate => 3-Dehydroshikimate + H2O  (cytosol)

4. Shikimate dehydrogenase, EC 1.1.1.282
   3-Dehydroshikimate + H+ + NADPH <=> NADP+ + Shikimate  (cytosol)
   Genes: WP_062285197.1

5. Shikimate kinase, EC 2.7.1.71
   ATP + Shikimate => ADP + H+ + Shikimate 5-phosphate  (cytosol)
   Genes: WP_062285200.1

6. 3-phosphoshikimate 1-carboxyvinyltransferase, EC 2.5.1.19
   Phosphoenolpyruvate + Shikimate 5-phosphate <=> 5-O-(1-Carboxyvinyl)-3-phosphoshikimate + Phosphate  (cytosol)
   Genes: WP_062281838.1

7. Chorismate synthase, EC 4.2.3.5
   5-O-(1-Carboxyvinyl)-3-phosphoshikimate => Chorismate + Phosphate  (cytosol)
   Genes: WP_062285199.1

8. Anthranilate synthase, EC 4.1.3.27
   Chorismate + L-Glutamine => Anthranilate + L-Glutamate + H+ + Pyruvate  (cytosol)
   Genes: WP_062280167.1

9. Anthranilate phosphoribosyltransferase, EC 2.4.2.18
   Anthranilate + 5-Phospho-alpha-D-ribose 1-diphosphate => Diphosphate + N-(5-Phospho-D-ribosyl)anthranilate  (cytosol)
   Genes: WP_062281824.1

10. Phosphoribosylanthranilate isomerase (irreversible), EC 5.3.1.24
   N-(5-Phospho-D-ribosyl)anthranilate => 1-(2-Carboxyphenylamino)-1-deoxy-D-ribulose 5-phosphate  (cytosol)
   Genes: WP_062281827.1

11. Indole-3-glycerol-phosphate synthase, EC 4.1.1.48
   1-(2-Carboxyphenylamino)-1-deoxy-D-ribulose 5-phosphate + H+ => C'-(3-Indolyl)-glycerol 3-phosphate + CO2 + H2O  (cytosol)
   Genes: WP_062281826.1

12. Tryptophan synthase (indoleglycerol phosphate), EC 4.2.1.20
   C'-(3-Indolyl)-glycerol 3-phosphate + L-Serine => Glyceraldehyde 3-phosphate + H2O + L-Tryptophan  (cytosol)
   Genes: WP_062281829.1 and WP_062281831.1

13. Tryptophan synthase (indoleglycerol phosphate), EC 4.2.1.20
   C'-(3-Indolyl)-glycerol 3-phosphate => Glyceraldehyde 3-phosphate + Indole  (cytosol)
   Genes: WP_062281831.1

14. Tryptophan synthase (indole), EC 4.2.1.20
   Indole + L-Serine => H2O + L-Tryptophan  (cytosol)
   Genes: WP_062281829.1

15. Phenylalanine transaminase, EC 2.6.1.9
   2-Oxoglutarate + L-Phenylalanine <=> L-Glutamate + Phenylpyruvate  (cytosol)
   Genes: WP_062282278.1 or WP_062282650.1 or WP_062284253.1 or WP_062284569.1 or WP_062284791.1

16. Tyrosine transaminase, EC 2.6.1.1, 2.6.1.5, 2.6.1.57
   2-Oxoglutarate + L-Tyrosine <=> 3-(4-Hydroxyphenyl)pyruvate + L-Glutamate  (cytosol)
   Genes: WP_062282278.1 or WP_062282650.1 or WP_062284253.1 or WP_062284569.1 or WP_062284791.1

17. Indolepyruvate ferredoxin oxidoreductase (hydroxyphenylpyvurate)
   3-(4-Hydroxyphenyl)pyruvate + CoA + Ferredoxin (oxidized form 4:2) <=> CO2 + H+ + 4 Hydroxyphenylacetyl CoA C29H42N7O18P3S + Ferredoxin (reduced form 4:2)  (cytosol)
   Genes: WP_062280361.1 and WP_062280364.1

18. Indolepyruvate ferredoxin oxidoreductase (phenylpyvurate)
   CoA + Phenylpyruvate + Ferredoxin (oxidized form 4:2) <=> CO2 + H+ + Phenylacetyl-CoA + Ferredoxin (reduced form 4:2)  (cytosol)
   Genes: WP_062280361.1 and WP_062280364.1

19. Indolepyruvate ferredoxin oxidoreductase
   CoA + Indolepyruvate + Ferredoxin (oxidized form 4:2) <=> CO2 + H+ + Ferredoxin (reduced form 4:2) + S-2-(indol-3-yl)acetyl-CoA  (cytosol)
   Genes: WP_062280361.1 and WP_062280364.1

20. Chorismate mutase, EC 5.4.99.5
   Chorismate => Prephenate  (cytosol)
   Genes: WP_062281820.1 or WP_062281833.1 or WP_062281835.1

21. Prephenate dehydrogenase, EC 1.3.1.12
   NAD+ + Prephenate => 3-(4-Hydroxyphenyl)pyruvate + CO2 + NADH  (cytosol)
   Genes: WP_062282406.1

22. Prephenate dehydratase, EC 4.2.1.91
   H+ + Prephenate => CO2 + H2O + Phenylpyruvate  (cytosol)
   Genes: WP_062281835.1

23. Quinate dehydrogenase, EC 1.1.1.282
   NAD+ + Quinate <=> 3-Dehydroquinate + 2 H+ + NADH  (cytosol)
   Genes: WP_062285197.1

Genes: WP_062281824.1, WP_062280167.1, WP_062281820.1, WP_062281833.1, WP_062281835.1, WP_062285199.1, WP_062280742.1, WP_062285202.1, WP_062281826.1, WP_062280361.1, WP_062280364.1, WP_062282278.1, WP_062282650.1, WP_062284253.1, WP_062284569.1, WP_062284791.1, WP_062282406.1, WP_062281827.1, WP_062281838.1, WP_062285197.1, WP_062285200.1, WP_062281829.1, WP_062281831.1

Subsystem: Tyrosine, Tryptophan, and Phenylalanine Metabolism